Organism: Zoysia japonica ssp. nagirizaki
Source: MapMan bin assignment (PLAZA 5.0)

Genes assigned to this bin (1):
- Zjn_sc00004.1.g12790.1.sm.mk

MapMan bin: Phytohormone action > auxin > conjugation and degradation > SAM dependent carboxyl methyltransferase (IAMT1)
Identifier: 11.2.3.3
Parent bin: Phytohormone action > auxin > conjugation and degradation
